Organism: Mus musculus (translated from human by orthology)
Evidence: text mining, prediction, high-throughput screens or automatic expansion of pathway diagrams; not curated as such by hand

Text-mined or predicted regulation:
1. Egf (Pro-epidermal growth factor) acts on [this gene product] [BEL-Large-Corpus; PMID 17081983]
2. Transcription factors without a cited paper, each regulates transcription of [this gene product]: Cebpa, Ctcf, Egr1, Stat1, Znf263 [PAZAR, DoRothEA confidence D]

Target: Syde1
Identifier: G3X960